Glutathione biosynthesis in Dryoscopus gambensis

Class: Sulfur metabolism. Proteins placed by automatic annotation (unreviewed entries).

Sub-pathway: glutathione from L-cysteine and L-glutamate
Step 1 of 2: glutamate--cysteine ligase (EC 6.3.2.2). Genes: Gclc (DRYGAM_R09036, A0A851DZ71)
  L-cysteine + L-glutamate + ATP = gamma-L-glutamyl-L-cysteine + ADP + phosphate + H(+) [RHEA:13285]
Step 2 of 2: glutathione synthase (EC 6.3.2.3). Genes: Gss (DRYGAM_R09622, A0A851EWL7)
  gamma-L-glutamyl-L-cysteine + glycine + ATP = glutathione + ADP + phosphate + H(+) [RHEA:13557]
  gamma-L-glutamyl-(2S)-2-aminobutanoate + glycine + ATP = ophthalmate + ADP + phosphate + H(+) [RHEA:72075]

Not placed at a step:
Other members. Genes: Gclm (DRYGAM_R07641, A0A851EMZ3)
